Organism: Thioalkalivibrio sulfidiphilus HL-EbGr7. Proteins placed by automatic annotation (unreviewed entries).

Sub-pathway: protein N(6)-(lipoyl)lysine from octanoyl-[acyl-carrier-protein]
Step 1 of 2: lipoyl(octanoyl) transferase (EC 2.3.1.181). Genes: lipB (Tgr7_2704, B8GMW4)
  octanoyl-[ACP] + L-lysyl-[protein] = N(6)-octanoyl-L-lysyl-[protein] + holo-[ACP] + H(+) [RHEA:17665]

Pathway: protein lipoylation via endogenous pathway (protein modification) in Thioalkalivibrio sulfidiphilus HL-EbGr7.
